Organism: Acidiphilium multivorum AIU301. Proteins placed by automatic annotation (unreviewed entries).

Sub-pathway: D-glyceraldehyde 3-phosphate and glycerone phosphate from D-glucose
Step 2 of 4: glucose-6-phosphate isomerase (EC 5.3.1.9). Genes: tal (ACMV_13170, F0IY04)
  alpha-D-glucose 6-phosphate = beta-D-fructose 6-phosphate [RHEA:11816]
Step 4 of 4: fructose-bisphosphate aldolase (EC 4.1.2.13). Genes: cbbA (ACMV_10900, F0IX27)
  beta-D-fructose 1,6-bisphosphate = D-glyceraldehyde 3-phosphate + dihydroxyacetone phosphate [RHEA:14729]

Sub-pathway: D-glyceraldehyde 3-phosphate from glycerone phosphate
Step 1 of 1: triose-phosphate isomerase (EC 5.3.1.1). Genes: tpiA (ACMV_12770, F0IXW4)
  D-glyceraldehyde 3-phosphate = dihydroxyacetone phosphate [RHEA:18585]

Sub-pathway: pyruvate from D-glyceraldehyde 3-phosphate
Step 2 of 5: phosphoglycerate kinase (EC 2.7.2.3). Genes: pgk (ACMV_12630, F0IXV0)
  (2R)-3-phosphoglycerate + ATP = (2R)-3-phospho-glyceroyl phosphate + ADP [RHEA:14801]
Step 3 of 5: phosphoglycerate mutase (2,3-diphosphoglycerate-dependent) (EC 5.4.2.11); phosphoglycerate mutase (2,3-diphosphoglycerate-independent) (EC 5.4.2.12). Genes: gpmI (ACMV_09820, F0J673)
  (2R)-2-phosphoglycerate = (2R)-3-phosphoglycerate [RHEA:15901]
Step 4 of 5: phosphopyruvate hydratase (EC 4.2.1.11). Genes: eno (ACMV_01920, F0J1V3)
  (2R)-2-phosphoglycerate = phosphoenolpyruvate + H2O [RHEA:10164]
Step 5 of 5: pyruvate kinase (EC 2.7.1.40). Genes: pyk (ACMV_02030, F0J1W4)
  pyruvate + ATP = phosphoenolpyruvate + ADP + H(+) [RHEA:18157]

Pathway: glycolysis (carbohydrate degradation) in Acidiphilium multivorum AIU301.
